One subsystem of EMBL GEMs Mycoplasma capricolum subsp capricolum ATCC 27343, a genome-scale metabolic model of Mycoplasma capricolum subsp capricolum ATCC 27343: 4 reactions and 3 genes.
The model file names no subsystems; reactions are grouped by the subsystem or pathway that their identifiers have in BiGG, VMH, KEGG or MetaCyc, so a group may be only a fragment of its pathway.

reaction | equation | compartment | EC | gene rule | PMID
DCMP deaminase | DCMP + H+ + H2O <-> DUMP + Ammonium | cytosol | 3.5.4.12 | WP_036431730.1 | -
Pyrimidine-nucleoside phosphorylase (cytosine) | Cytosine + Alpha-D-Ribose 1-phosphate -> Cytidine + Phosphate | cytosol | 2.4.2.2 | WP_011387592.1 | -
ITP:cytidine 5'-phosphotransferase | Cytidine + ITP -> CMP + H+ + IDP | cytosol | 2.7.1.48 | WP_011387297.1 | -
Uridine kinase (ITP:Uridine) | ITP + Uridine -> H+ + IDP + UMP | cytosol | 2.7.1.48 | WP_011387297.1 | -

Genes: WP_036431730.1, WP_011387297.1, WP_011387592.1

Subsystem: Pyrimidine metabolism